Pentose phosphate pathway in Enterobacter cloacae ERR2221114
Subsystem of AGORA2 Enterobacter cloacae ERR2221114, a genome-scale metabolic model of Enterobacter cloacae ERR2221114, version 2.01. It holds 26 reactions and 26 genes.

1. Deoxyribokinase (DRBK), EC 2.7.1.15
   ATP + 2-deoxy-D-ribose -> 2-deoxy-D-ribose 5-phosphate(2-) + ADP + H+  (cytosol)
   Genes: ERR2221114.contigs.RAST.CDS.200
   Rhea 30874; KEGG R02750; MetaNetX MNXR97781

2. 2-Deoxy-D-ribose-5-phosphate acetaldehyde-lyase (DRPAr), EC 4.1.2.4
   2-deoxy-D-ribose 5-phosphate(2-) <-> Acetaldehyde + Glyceraldehyde 3-phosphate  (cytosol)
   Genes: ERR2221114.contigs.RAST.CDS.1513
   MetaNetX MNXR50871

3. Transaldolase (TALA), EC 2.2.1.2
   Glyceraldehyde 3-phosphate + Sedoheptulose 7-phosphate <-> D-Erythrose 4-phosphate + D-Fructose 6-phosphate  (cytosol)
   Genes: ERR2221114.contigs.RAST.CDS.2871 or ERR2221114.contigs.RAST.CDS.3540 or ERR2221114.contigs.RAST.CDS.3786 or ERR2221114.contigs.RAST.CDS.3992
   KEGG R01827; MetaNetX MNXR104715

4. Sedoheptulose 1,7-bisphosphate D-glyceraldehyde-3-phosphate-lyase (FBA3), EC 4.1.2.13
   Sedoheptulose 1,7-bisphosphate <-> Dihydroxyacetone phosphate + D-Erythrose 4-phosphate  (cytosol)
   Genes: ERR2221114.contigs.RAST.CDS.4487 or ERR2221114.contigs.RAST.CDS.1353
   MetaNetX MNXR2186

5. Transketolase (TKT2), EC 2.2.1.1
   D-Erythrose 4-phosphate + D-xylulose 5-phosphate(2-) <-> D-Fructose 6-phosphate + Glyceraldehyde 3-phosphate  (cytosol)
   Genes: (ERR2221114.contigs.RAST.CDS.4484 or ERR2221114.contigs.RAST.CDS.3787) or ERR2221114.contigs.RAST.CDS.3698 or ERR2221114.contigs.RAST.CDS.3699
   KEGG R01830; MetaNetX MNXR104869

6. Transketolase (TKT1), EC 2.2.1.1
   alpha-D-Ribose 5-phosphate + D-xylulose 5-phosphate(2-) <-> Glyceraldehyde 3-phosphate + Sedoheptulose 7-phosphate  (cytosol)
   Genes: (ERR2221114.contigs.RAST.CDS.4484 or ERR2221114.contigs.RAST.CDS.3787) or ERR2221114.contigs.RAST.CDS.3698 or ERR2221114.contigs.RAST.CDS.3699
   MetaNetX MNXR104868

7. ATPSedoheptulose 7-phosphate 1-phosphotransferase (PFK_3), EC 2.7.1.11
   ATP + Sedoheptulose 7-phosphate -> ADP + H+ + Sedoheptulose 1,7-bisphosphate  (cytosol)
   Genes: ERR2221114.contigs.RAST.CDS.2898
   MetaNetX MNXR4174

8. 2-Deoxy-D-Ribose 1-Phosphate 1, 5-Phosphomutase Ec:5.4.2.7 (r0570)
   2-Deoxy-D-ribose 1-phosphate <-> 2-deoxy-D-ribose 5-phosphate(2-)  (cytosol)
   Genes: ERR2221114.contigs.RAST.CDS.1511
   MetaNetX MNXR4396

9. D-Glucono-1,5-lactone lactonohydrolase (G15LACH), EC 3.1.1.17
   Gluconolactone + H2O <-> D-gluconate + H+  (cytosol)
   Genes: ERR2221114.contigs.RAST.CDS.3188
   MetaNetX MNXR5689

10. gluconokinase (GNK), EC 2.7.1.12
   ATP + D-gluconate -> 6-Phospho-D-gluconate + ADP + H+  (cytosol)
   Genes: ERR2221114.contigs.RAST.CDS.1674 or ERR2221114.contigs.RAST.CDS.563
   Rhea 19436; KEGG R01737; MetaNetX MNXR100390

11. 6-phosphogluconate dehydratase (EDD), EC 4.2.1.12
   6-Phospho-D-gluconate -> 2-Dehydro-3-deoxy-D-gluconate 6-phosphate + H2O  (cytosol)
   Genes: ERR2221114.contigs.RAST.CDS.4262
   MetaNetX MNXR1874

12. 2-dehydro-3-deoxy-phosphogluconate aldolase (EDA), EC 4.1.2.14
   2-Dehydro-3-deoxy-D-gluconate 6-phosphate -> Glyceraldehyde 3-phosphate + Pyruvate  (cytosol)

13. Phosphogluconate Dehydrogenase (GND), EC 1.1.1.351, 1.1.1.44
   6-Phospho-D-gluconate + NADP+ -> CO2 + NADPH + D-ribulose 5-phosphate(2-)  (cytosol)
   Genes: ERR2221114.contigs.RAST.CDS.1412
   Rhea 10119; KEGG R01528; MetaNetX MNXR100389

14. Ribulose 5-Phosphate 3-Epimerase (RPE), EC 5.1.3.1
   D-ribulose 5-phosphate(2-) <-> D-xylulose 5-phosphate(2-)  (cytosol)
   Genes: ERR2221114.contigs.RAST.CDS.607
   KEGG R01529; MetaNetX MNXR104083

15. Ribose-5-Phosphate Isomerase (RPI), EC 5.3.1.6
   alpha-D-Ribose 5-phosphate <-> D-ribulose 5-phosphate(2-)  (cytosol)
   Genes: ERR2221114.contigs.RAST.CDS.4492
   MetaNetX MNXR104084

16. phosphogluconate dehydrogenase, NAD-dependent (GND2)
   6-Phospho-D-gluconate + NAD+ -> CO2 + NADH + D-ribulose 5-phosphate(2-)  (cytosol)
   Genes: ERR2221114.contigs.RAST.CDS.1412
   MetaNetX MNXR22552

17. beta-D-Glucose-6-phosphateNADP+ 1-oxoreductase (G6PBDH), EC 1.1.1.49
   beta-D-glucose 6-phosphate + NADP+ <-> 6-phospho-D-glucono-1,5-lactone + H+ + NADPH  (cytosol)
   Genes: ERR2221114.contigs.RAST.CDS.4261
   MetaNetX MNXR2456

18. 6-Phosphogluconolactonase (PGL), EC 3.1.1.31
   6-phospho-D-glucono-1,5-lactone + H2O -> 6-Phospho-D-gluconate + H+  (cytosol)
   Genes: ERR2221114.contigs.RAST.CDS.4064
   Rhea 12559; KEGG R02035; MetaNetX MNXR102539

19. glucose 6-phosphate dehydrogenase (G6PDH2)
   D-Glucose 6-phosphate + NADP+ -> 6-phospho-D-glucono-1,5-lactone + H+ + NADPH  (cytosol)
   Genes: ERR2221114.contigs.RAST.CDS.4261

20. Glucose dehydrogenase (ubiquinone-8 as acceptor), periplasmatic (GLCDepp)
   D-glucose [periplasm] + H2O [periplasm] + Ubiquinone-8 [cytosol] -> D-gluconate [periplasm] + H+ [periplasm] + Ubiquinol-8 [cytosol]

21. Phosphopentomutase (PPM), EC 5.4.2.-, 5.4.2.2, 5.4.2.7
   alpha-D-Ribose 1-phosphate <-> alpha-D-Ribose 5-phosphate  (cytosol)
   Genes: ERR2221114.contigs.RAST.CDS.1511
   MetaNetX MNXR103115

22. Phosphoribosylpyrophosphate Synthetase (PRPPS), EC 2.7.6.1
   ATP + alpha-D-Ribose 5-phosphate <-> AMP + H+ + 5-Phospho-alpha-D-ribose 1-diphosphate  (cytosol)
   Genes: ERR2221114.contigs.RAST.CDS.828
   MetaNetX MNXR103215

23. Ribokinase (RBK), EC 2.7.1.15
   ATP + D-ribose -> ADP + H+ + alpha-D-Ribose 5-phosphate  (cytosol)
   Genes: ERR2221114.contigs.RAST.CDS.200
   MetaNetX MNXR103431

24. D-Ribulokinase (RBK_D), EC 2.7.1.47
   ATP + D-ribulose -> ADP + H+ + D-ribulose 5-phosphate(2-)  (cytosol)
   Genes: ERR2221114.contigs.RAST.CDS.3506

25. L-ribulokinase (L-ribulose) (RBK_L1), EC 2.7.1.16
   ATP + L-Ribulose -> ADP + H+ + L-Ribulose 5-phosphate  (cytosol)
   Genes: ERR2221114.contigs.RAST.CDS.3506
   MetaNetX MNXR5448

26. Xylulokinase (XYLK), EC 2.7.1.17
   ATP + D-xylulose -> ADP + H+ + D-xylulose 5-phosphate(2-)  (cytosol)
   Genes: ERR2221114.contigs.RAST.CDS.755
   KEGG R01639; MetaNetX MNXR105255

Genes: ERR2221114.contigs.RAST.CDS.200, ERR2221114.contigs.RAST.CDS.1513, ERR2221114.contigs.RAST.CDS.4262, ERR2221114.contigs.RAST.CDS.4487, ERR2221114.contigs.RAST.CDS.1353, ERR2221114.contigs.RAST.CDS.3188, ERR2221114.contigs.RAST.CDS.4261, ERR2221114.contigs.RAST.CDS.1412, ERR2221114.contigs.RAST.CDS.1674, ERR2221114.contigs.RAST.CDS.563, ERR2221114.contigs.RAST.CDS.2898, ERR2221114.contigs.RAST.CDS.4064, ERR2221114.contigs.RAST.CDS.1511, ERR2221114.contigs.RAST.CDS.828, ERR2221114.contigs.RAST.CDS.3506, ERR2221114.contigs.RAST.CDS.607, ERR2221114.contigs.RAST.CDS.4492, ERR2221114.contigs.RAST.CDS.2871, ERR2221114.contigs.RAST.CDS.3540, ERR2221114.contigs.RAST.CDS.3786, ERR2221114.contigs.RAST.CDS.3992, ERR2221114.contigs.RAST.CDS.4484, ERR2221114.contigs.RAST.CDS.3787, ERR2221114.contigs.RAST.CDS.3698, ERR2221114.contigs.RAST.CDS.3699, ERR2221114.contigs.RAST.CDS.755